EMBL GEMs Mycobacterium colombiense CECT 3035: Lipopolysaccharide Biosynthesis / Recycling
Organism: Mycobacterium colombiense CECT 3035
4 reactions.
The model file names no subsystems; reactions are grouped by the subsystem or pathway that their identifiers have in BiGG, VMH, KEGG or MetaCyc, so a group may be only a fragment of its pathway.

1. Galactosyltransferase LPS O antigen biosynthesis
   Undecaprenyl phosphate + UDPgalactose -> UMP + Undecaprenyl-diphosphate-galactose  (cytosol)

2. Rhamnosyl transferase LPS O antigen biosynthesis
   DTDP-L-rhamnose + Undecaprenyl-diphosphate-galactose -> DTDP + H+ + Undecaprenyl-diphosphate-galactose-rhamnose  (cytosol)

3. Mannosyl transferase LPS O antigen biosynthesis
   GDP-D-mannose + Undecaprenyl-diphosphate-galactose-rhamnose -> GDP + H+ + Undecaprenyl-diphosphate-galactose-rhamnose-mannose  (cytosol)

4. Abequosyl transferase LPS O antigen biosynthesis
   Undecaprenyl-diphosphate-galactose-rhamnose-mannose + CDP-abequose -> CDP + H+ + Undecaprenyl diphosphate galactose-rhamnose-mannose-abequose  (cytosol)